Cell cycle > organelle machineries > organelle fission
Arabidopsis thaliana, MapMan bin assignment (Mercator4 X4, Ensembl Plants 39)

Identifier: 13.5.2
Parent bin: Cell cycle > organelle machineries
Child terms with annotated genes: Cell cycle > organelle machineries > organelle fission > mitochondrion and peroxisome division (7); Cell cycle > organelle machineries > organelle fission > plastid division (11)

Cell cycle > organelle machineries > organelle fission > mitochondrion and peroxisome division (7):
- DRP3A (dynamin-related protein 3A)
- PMD1 (Tropomyosin-like protein)
- BIGYIN (Tetratricopeptide repeat (TPR)-like superfamily protein)
- DRP3B (dynamin related protein)
- FIS1B (Tetratricopeptide repeat (TPR)-like superfamily protein)
- AT5G06180 (fission ELM1-like protein (DUF1022))
- PMD2 (Tropomyosin-like protein)

Cell cycle > organelle machineries > organelle fission > plastid division (11):
- ARC3 (GTP binding protein)
- ARC5 (P-loop containing nucleoside triphosphate hydrolases superfamily protein)
- ARC6 (Chaperone DnaJ-domain superfamily protein)
- FTSZ2-1 (Tubulin/FtsZ family protein)
- FTSZ2-2 (Tubulin/FtsZ family protein)
- MCD1 (multiple chloroplast division site 1)
- MINE1 (homologue of bacterial MinE 1)
- PARC6 (plastid division protein)
- PDV1 (plastid division1)
- PDV2 (plastid division2)
- SULA (NAD(P)-binding Rossmann-fold superfamily protein)
